Urea cycle in Crucibulum laeve

Class: Nitrogen metabolism. Proteins placed by automatic annotation (unreviewed entries).

Sub-pathway: L-ornithine and urea from L-arginine
Step 1 of 1: arginase (EC 3.5.3.1). Genes: BDQ12DRAFT_691548 (A0A5C3LJ45), BDQ12DRAFT_676252 (A0A5C3MC37)
  L-arginine + H2O = urea + L-ornithine [RHEA:20569]
